Pathway: Phosphatidylinositol signaling system - Setaria italica (foxtail millet)
KEGG pathway sita04070
Organism: Setaria italica (foxtail millet) (Eukaryotes > Plants > Monocots > Grass family)
Genes are placed on KEGG's reference pathway by orthology. The organism may not use every step.
Class: Environmental Information Processing > Signal transduction

[Reactions]
1D-myo-Inositol 3-phosphate => myo-Inositol. 1D-myo-Inositol 3-phosphate + H2O <=> myo-Inositol + Orthophosphate (R01187, EC 3.1.3.25). Catalysed by inositol-phosphate phosphatase / L-galactose 1-phosphate phosphatase: 101785092; inositol-phosphate phosphatase / L-galactose 1-phosphate phosphatase / histidinol-phosphatase: 101782298.
myo-Inositol + CDP-diacylglycerol => 1-Phosphatidyl-D-myo-inositol. CDP-diacylglycerol + myo-Inositol <=> CMP + 1-Phosphatidyl-D-myo-inositol (R01802, EC 2.7.8.11). Catalysed by CDP-diacylglycerol--inositol 3-phosphatidyltransferase: 101773105, 101762370.
1-Phosphatidyl-D-myo-inositol => 1,2-Diacyl-sn-glycerol + Inositol 1-phosphate. 1-Phosphatidyl-D-myo-inositol + H2O <=> Inositol 1-phosphate + 1,2-Diacyl-sn-glycerol (R03332, EC 3.1.4.11). Catalysed by phosphatidylinositol phospholipase C, delta: 101756981, 101782785, 101770957.
Inositol 1-phosphate => myo-Inositol. Inositol 1-phosphate + H2O <=> myo-Inositol + Orthophosphate (R01185, EC 3.1.3.25). Catalysed by inositol-phosphate phosphatase / L-galactose 1-phosphate phosphatase: 101785092; inositol-phosphate phosphatase / L-galactose 1-phosphate phosphatase / histidinol-phosphatase: 101782298.
1,2-Diacyl-sn-glycerol => Phosphatidate. ATP + 1,2-Diacyl-sn-glycerol <=> ADP + Phosphatidate (R02240, EC 2.7.1.107). Catalysed by diacylglycerol kinase (ATP): 101764231, 101767549, 101765720, 101763139, 101754449, 101779858, 101771293, 101783956.
Phosphatidate => CDP-diacylglycerol. CTP + Phosphatidate <=> Diphosphate + CDP-diacylglycerol (R01799, EC 2.7.7.41). Catalysed by phosphatidate cytidylyltransferase: 101776962, 101764901, 101758962.
1-Phosphatidyl-D-myo-inositol => 1-Phosphatidyl-1D-myo-inositol 4-phosphate. ATP + 1-Phosphatidyl-D-myo-inositol <=> ADP + 1-Phosphatidyl-1D-myo-inositol 4-phosphate (R03361, EC 2.7.1.67). Catalysed by phosphatidylinositol 4-kinase A: 101759858; phosphatidylinositol 4-kinase B: 101771183.
1-Phosphatidyl-1D-myo-inositol 4-phosphate => 1-Phosphatidyl-D-myo-inositol 4,5-bisphosphate. ATP + 1-Phosphatidyl-1D-myo-inositol 4-phosphate <=> ADP + 1-Phosphatidyl-D-myo-inositol 4,5-bisphosphate (R03469, EC 2.7.1.68). Catalysed by 1-phosphatidylinositol-4-phosphate 5-kinase: 101769703, 101778540, 101774042, 101783347, 101767396, 101754197, 101764856, 101769347.
1-Phosphatidyl-D-myo-inositol 4,5-bisphosphate => D-myo-Inositol 1,4,5-trisphosphate + 1,2-Diacyl-sn-glycerol. 1-Phosphatidyl-D-myo-inositol 4,5-bisphosphate + H2O <=> D-myo-Inositol 1,4,5-trisphosphate + 1,2-Diacyl-sn-glycerol (R03435, EC 3.1.4.11). Catalysed by phosphatidylinositol phospholipase C, delta: 101756981, 101782785, 101770957.
1D-myo-Inositol 1,4-bisphosphate => myo-Inositol 4-phosphate. 1D-myo-Inositol 1,3,4-trisphosphate + H2O <=> D-myo-Inositol 3,4-bisphosphate + Orthophosphate (R03427, EC 3.1.3.57). Catalysed by 3'(2'), 5'-bisphosphate nucleotidase / inositol polyphosphate 1-phosphatase: 101764411, 101764810.
myo-Inositol 4-phosphate => myo-Inositol. myo-Inositol 4-phosphate + H2O <=> myo-Inositol + Orthophosphate (R01186, EC 3.1.3.25). Catalysed by inositol-phosphate phosphatase / L-galactose 1-phosphate phosphatase: 101785092; inositol-phosphate phosphatase / L-galactose 1-phosphate phosphatase / histidinol-phosphatase: 101782298.
1D-myo-Inositol 1,3,4-trisphosphate => D-myo-Inositol 3,4-bisphosphate. 1D-myo-Inositol 1,4-bisphosphate + H2O <=> myo-Inositol 4-phosphate + Orthophosphate (R03393, EC 3.1.3.57). Catalysed by 3'(2'), 5'-bisphosphate nucleotidase / inositol polyphosphate 1-phosphatase: 101764411, 101764810.
1D-myo-Inositol 1,3,4-trisphosphate => 1D-myo-Inositol 1,3,4,6-tetrakisphosphate. ATP + 1D-myo-Inositol 1,3,4-trisphosphate <=> ADP + 1D-myo-Inositol 1,3,4,6-tetrakisphosphate (R03429, EC 2.7.1.159). Catalysed by inositol-1,3,4-trisphosphate 5/6-kinase / inositol-tetrakisphosphate 1-kinase: 101772461, 101777153, 101775806, 101767712, 101760267, 101776470, 101781965.
1D-myo-Inositol 1,3,4,6-tetrakisphosphate => 1D-myo-Inositol 1,3,4,5,6-pentakisphosphate. ATP + 1D-myo-Inositol 1,3,4,6-tetrakisphosphate <=> ADP + 1D-myo-Inositol 1,3,4,5,6-pentakisphosphate (R03478, EC 2.7.1.140). Catalysed by inositol-polyphosphate multikinase: 101764096.
1D-myo-Inositol 1,3,4,5,6-pentakisphosphate => Phytic acid. Phytic acid + ADP <=> 1D-myo-Inositol 1,3,4,5,6-pentakisphosphate + ATP (R05202, EC 2.7.1.158). Catalysed by inositol-pentakisphosphate 2-kinase: 101770113.
Phytic acid => 1-Diphosinositol pentakisphosphate. ATP + Phytic acid <=> ADP + 1-Diphosinositol pentakisphosphate (R05799, EC 2.7.4.24). Catalysed by inositol-hexakisphosphate/diphosphoinositol-pentakisphosphate 1-kinase: 101753134, 101778915.
5-PP-InsP5 => 1D-myo-Inositol 1,5-bis(diphosphate) 2,3,4,6-tetrakisphosphate. ATP + 5-PP-InsP5 <=> ADP + 1D-myo-Inositol 1,5-bis(diphosphate) 2,3,4,6-tetrakisphosphate (R08964, EC 2.7.4.24). Catalysed by inositol-hexakisphosphate/diphosphoinositol-pentakisphosphate 1-kinase: 101753134, 101778915.
1D-myo-Inositol 1,3,4,5-tetrakisphosphate => 1D-myo-Inositol 1,3,4,5,6-pentakisphosphate. ATP + 1D-myo-Inositol 1,3,4,5-tetrakisphosphate <=> ADP + 1D-myo-Inositol 1,3,4,5,6-pentakisphosphate (R10953, EC 2.7.1.151). Catalysed by inositol-polyphosphate multikinase: 101764096.
D-myo-Inositol 1,4,5-trisphosphate => 1D-myo-Inositol 1,4,5,6-tetrakisphosphate. ATP + D-myo-Inositol 1,4,5-trisphosphate <=> ADP + 1D-myo-Inositol 1,4,5,6-tetrakisphosphate (R05800, EC 2.7.1.151). Catalysed by inositol-polyphosphate multikinase: 101764096.
1D-myo-Inositol 1,4,5,6-tetrakisphosphate => 1D-myo-Inositol 1,3,4,5,6-pentakisphosphate. ATP + 1D-myo-Inositol 1,4,5,6-tetrakisphosphate <=> ADP + 1D-myo-Inositol 1,3,4,5,6-pentakisphosphate (R05801, EC 2.7.1.151). Catalysed by inositol-polyphosphate multikinase: 101764096.
1-Phosphatidyl-1D-myo-inositol 3-phosphate => 1-Phosphatidyl-D-myo-inositol. 1-Phosphatidyl-1D-myo-inositol 3-phosphate + H2O <=> 1-Phosphatidyl-D-myo-inositol + Orthophosphate (R03363, EC 3.1.3.67). Catalysed by phosphatidylinositol-3,4,5-trisphosphate 3-phosphatase and dual-specificity protein phosphatase PTEN: 101758319.
1-Phosphatidyl-D-myo-inositol => 1-Phosphatidyl-1D-myo-inositol 3-phosphate. ATP + 1-Phosphatidyl-D-myo-inositol <=> ADP + 1-Phosphatidyl-1D-myo-inositol 3-phosphate (R03362, EC 2.7.1.137). Catalysed by phosphatidylinositol 3-kinase: 101768837.
1-Phosphatidyl-1D-myo-inositol 3-phosphate => 1-Phosphatidyl-1D-myo-inositol 3,5-bisphosphate. ATP + 1-Phosphatidyl-1D-myo-inositol 3-phosphate <=> ADP + 1-Phosphatidyl-1D-myo-inositol 3,5-bisphosphate (R05802, EC 2.7.1.150). Catalysed by 1-phosphatidylinositol-3-phosphate 5-kinase: 101783361, 101761680, 101774217, 101785334, 101755872, 101766004, 101782886, 101753149, 101777993.
1-Phosphatidyl-1D-myo-inositol 3,5-bisphosphate => 1-Phosphatidyl-1D-myo-inositol 5-phosphate. 1-Phosphatidyl-1D-myo-inositol 3,5-bisphosphate + H2O <=> 1-Phosphatidyl-1D-myo-inositol 5-phosphate + Orthophosphate (R10928, EC 3.1.3.95). Catalysed by myotubularin-related protein 1/2: 101768844.
Phosphatidylinositol-3,4,5-trisphosphate => 1-Phosphatidyl-D-myo-inositol 4,5-bisphosphate. Phosphatidylinositol-3,4,5-trisphosphate + H2O <=> 1-Phosphatidyl-D-myo-inositol 4,5-bisphosphate + Orthophosphate (R04513, EC 3.1.3.67). Catalysed by phosphatidylinositol-3,4,5-trisphosphate 3-phosphatase and dual-specificity protein phosphatase PTEN: 101758319.
1-Phosphatidyl-1D-myo-inositol 4-phosphate => 1,2-Diacyl-sn-glycerol + 1D-myo-Inositol 1,4-bisphosphate. 1-Phosphatidyl-1D-myo-inositol 4-phosphate + H2O <=> 1D-myo-Inositol 1,4-bisphosphate + 1,2-Diacyl-sn-glycerol (R10952, EC 3.1.4.11). Catalysed by phosphatidylinositol phospholipase C, delta: 101756981, 101782785, 101770957.
1-Phosphatidyl-1D-myo-inositol 4-phosphate => 1-Phosphatidyl-D-myo-inositol. 1-Phosphatidyl-1D-myo-inositol 4-phosphate + H2O <=> 1-Phosphatidyl-D-myo-inositol + Orthophosphate (R11680, EC 3.1.3.-). Catalysed by phosphatidylinositol 4-phosphatase: 101778433, 101763630, 101772427.
1-Phosphatidyl-D-myo-inositol => 1-Phosphatidyl-1D-myo-inositol 5-phosphate. ATP + 1-Phosphatidyl-D-myo-inositol <=> ADP + 1-Phosphatidyl-1D-myo-inositol 5-phosphate (R10951, EC 2.7.1.150). Catalysed by 1-phosphatidylinositol-3-phosphate 5-kinase: 101783361, 101761680, 101774217, 101785334, 101755872, 101766004, 101782886, 101753149, 101777993.

[Other genes on the map]
101765620: neo-calmodulin [K02183]
101762722: calmodulin [K02183]
101753391: probable calcium-binding protein CML29 [K02183]
101775710: calmodulin-3 [K02183]
101778363: calmodulin [K02183]
101779305: probable calcium-binding protein CML9 [K02183]
101752789: neo-calmodulin isoform X1 [K02183]
101765144: calmodulin [K02183]
101777573: calmodulin [K02183]
101782938: calmodulin-like protein 4 [K02183]
101769754: calmodulin-alpha-like isoform X2 [K02183]
101769427: neo-calmodulin [K02183]
101767964: probable calcium-binding protein CML45 [K02183]
